petroselinate biosynthesis in Roseitalea porphyridii
Subsystem of Roseitalea-porphyridii (paromita98/RECONSTRUCTION-OF-GENOME-SCALE-METABOLIC-MODEL), a genome-scale metabolic model of Roseitalea porphyridii. It holds 25 reactions and 10 genes.

1. (3R)-3-Hydroxypalmitoyl-[acyl-carrier-protein]:NADP+ oxidoreductase (rxn05336_c0), EC 1.1.1.100
   NADP + R-3-hydroxypalmitoyl-acyl-carrierprotein- <=> H+ + NADPH + 3-oxohexadecanoyl-acp  (cytosol)
   Genes: NZ_CP036532_1_1338063_1338797 or NZ_CP036532_1_441983_443503 or NZ_CP036532_1_918124_916592
   KEGG R04543; MetaNetX MNXR94946

2. (3R)-3-Hydroxyhexanoyl-[acyl-carrier-protein]:NADP+ oxidoreductase (rxn05337_c0), EC 1.1.1.100
   NADP + D-3-Hydroxyhexanoyl-[acp] <=> H+ + NADPH + 3-Oxohexanoyl-[acp]  (cytosol)
   Genes: NZ_CP036532_1_1338063_1338797 or NZ_CP036532_1_441983_443503 or NZ_CP036532_1_918124_916592
   KEGG R04953; MetaNetX MNXR94952

3. (3R)-3-Hydroxybutanoyl-[acyl-carrier protein]:NADP+ oxidoreductase (rxn05339_c0), EC 1.1.1.100
   NADP + (R)-3-Hydroxybutanoyl-[acyl-carrier protein] <=> H+ + NADPH + Acetoacetyl-ACP  (cytosol)
   Genes: NZ_CP036532_1_1338063_1338797 or NZ_CP036532_1_441983_443503 or NZ_CP036532_1_918124_916592
   KEGG R04533; MetaNetX MNXR94951

4. (3R)-3-Hydroxydodecanoyl-[acyl-carrier-protein]:NADP+ oxidoreductase (rxn05340_c0), EC 1.1.1.100
   NADP + D-3-Hydroxydodecanoyl-[acp] <=> H+ + NADPH + 3-oxododecanoyl-acp  (cytosol)
   Genes: NZ_CP036532_1_1338063_1338797 or NZ_CP036532_1_441983_443503 or NZ_CP036532_1_918124_916592
   KEGG R04964; MetaNetX MNXR94942

5. (3R)-3-Hydroxyoctanoyl-[acyl-carrier-protein]:NADP+ oxidoreductase (rxn05341_c0), EC 1.1.1.100
   NADP + (R)-3-Hydroxyoctanoyl-[acyl-carrier protein] <=> H+ + NADPH + 3-oxooctanoyl-acp  (cytosol)
   Genes: NZ_CP036532_1_1338063_1338797 or NZ_CP036532_1_441983_443503 or NZ_CP036532_1_918124_916592
   KEGG R04536; MetaNetX MNXR94953

6. (3R)-3-Hydroxytetradecanoyl-[acyl-carrier-protein]:NADP+ oxidoreductase (rxn05342_c0), EC 1.1.1.100
   NADP + HMA <=> H+ + NADPH + 3-oxotetradecanoyl-acp  (cytosol)
   Genes: NZ_CP036532_1_1338063_1338797 or NZ_CP036532_1_441983_443503 or NZ_CP036532_1_918124_916592
   KEGG R04566; MetaNetX MNXR94944

7. Octanoyl-[acyl-carrier protein]:malonyl-[acyl-carrier-protein] C-acyltransferase (decarboxylating) (rxn05343_c0), EC 2.3.1.179, 2.3.1.41
   H+ + Octanoyl-ACP + Malonyl-acyl-carrierprotein- => CO2 + 3-oxodecanoyl-acp + ACP  (cytosol)
   Genes: NZ_CP036532_1_1339208_1340461 or NZ_CP036532_1_139637_140842 or NZ_CP036532_1_1434014_1434982 or NZ_CP036532_1_2526525_2527781 or NZ_CP036532_1_441983_443503 or NZ_CP036532_1_683691_682477 or NZ_CP036532_1_918124_916592
   KEGG R04960; MetaNetX MNXR109251

8. (3R)-3-Hydroxydecanoyl-[acyl-carrier-protein]:NADP+ oxidoreductase (rxn05338_c0), EC 1.1.1.100
   H+ + NADPH + 3-oxodecanoyl-acp => NADP + (R)-3-Hydroxydecanoyl-[acyl-carrier protein]  (cytosol)
   Genes: NZ_CP036532_1_1338063_1338797 or NZ_CP036532_1_441983_443503 or NZ_CP036532_1_918124_916592
   KEGG R04534; MetaNetX MNXR94941

9. Tetradecanoyl-[acyl-carrier protein]:malonyl-[acyl-carrier-protein] C-acyltransferase (decarboxylating) (rxn05344_c0), EC 2.3.1.179, 2.3.1.41
   H+ + Myristoyl-ACP + Malonyl-acyl-carrierprotein- => CO2 + 3-oxohexadecanoyl-acp + ACP  (cytosol)
   Genes: NZ_CP036532_1_1339208_1340461 or NZ_CP036532_1_139637_140842 or NZ_CP036532_1_1434014_1434982 or NZ_CP036532_1_2526525_2527781 or NZ_CP036532_1_441983_443503 or NZ_CP036532_1_683691_682477 or NZ_CP036532_1_918124_916592
   KEGG R04968; MetaNetX MNXR109257

10. dodecanoyl-[acyl-carrier-protein]:malonyl-[acyl-carrier-protein] C-acyltransferase (decarboxylating) (rxn05345_c0), EC 2.3.1.179, 2.3.1.41
   H+ + Dodecanoyl-ACP + Malonyl-acyl-carrierprotein- => CO2 + 3-oxotetradecanoyl-acp + ACP  (cytosol)
   Genes: NZ_CP036532_1_1339208_1340461 or NZ_CP036532_1_139637_140842 or NZ_CP036532_1_1434014_1434982 or NZ_CP036532_1_2526525_2527781 or NZ_CP036532_1_441983_443503 or NZ_CP036532_1_683691_682477 or NZ_CP036532_1_918124_916592
   KEGG R04726; MetaNetX MNXR109082

11. butyryl-[acyl-carrier protein]:malonyl-[acyl-carrier-protein] C-acyltransferase (decarboxylating) (rxn05346_c0), EC 2.3.1.179, 2.3.1.41
   H+ + Butyryl-ACP + Malonyl-acyl-carrierprotein- => CO2 + 3-Oxohexanoyl-[acp] + ACP  (cytosol)
   Genes: NZ_CP036532_1_1339208_1340461 or NZ_CP036532_1_139637_140842 or NZ_CP036532_1_1434014_1434982 or NZ_CP036532_1_2526525_2527781 or NZ_CP036532_1_441983_443503 or NZ_CP036532_1_683691_682477 or NZ_CP036532_1_918124_916592
   KEGG R04952; MetaNetX MNXR109245

12. Acyl-[acyl-carrier-protein]:malonyl-[acyl-carrier-protein] C-acyltransferase (decarboxylating) (rxn05347_c0), EC 2.3.1.179, 2.3.1.41
   H+ + Malonyl-acyl-carrierprotein- + Acetyl-ACP => CO2 + Acetoacetyl-ACP + ACP  (cytosol)
   Genes: NZ_CP036532_1_1339208_1340461 or NZ_CP036532_1_139637_140842 or NZ_CP036532_1_1434014_1434982 or NZ_CP036532_1_2526525_2527781 or NZ_CP036532_1_441983_443503 or NZ_CP036532_1_683691_682477 or NZ_CP036532_1_918124_916592
   KEGG R04355; MetaNetX MNXR100912

13. Decanoyl-[acyl-carrier protein]:malonyl-[acyl-carrier-protein] C-acyltransferase (decarboxylating) (rxn05348_c0), EC 2.3.1.179, 2.3.1.41
   H+ + Decanoyl-ACP + Malonyl-acyl-carrierprotein- => CO2 + 3-oxododecanoyl-acp + ACP  (cytosol)
   Genes: NZ_CP036532_1_1339208_1340461 or NZ_CP036532_1_139637_140842 or NZ_CP036532_1_1434014_1434982 or NZ_CP036532_1_2526525_2527781 or NZ_CP036532_1_441983_443503 or NZ_CP036532_1_683691_682477 or NZ_CP036532_1_918124_916592
   KEGG R04963; MetaNetX MNXR109254

14. hexanoyl-[acyl-carrier protein]:malonyl-[acyl-carrier-protein] C-acyltransferase (decarboxylating) (rxn05350_c0), EC 2.3.1.179, 2.3.1.41
   H+ + Hexanoyl-ACP + Malonyl-acyl-carrierprotein- => CO2 + 3-oxooctanoyl-acp + ACP  (cytosol)
   Genes: NZ_CP036532_1_1339208_1340461 or NZ_CP036532_1_139637_140842 or NZ_CP036532_1_1434014_1434982 or NZ_CP036532_1_2526525_2527781 or NZ_CP036532_1_441983_443503 or NZ_CP036532_1_683691_682477 or NZ_CP036532_1_918124_916592
   KEGG R04957; MetaNetX MNXR109248

15. Dodecanoyl-[acyl-carrier-protein] hydrolase (rxn06556_c0), EC 3.1.2.21
   H2O + Dodecanoyl-ACP => H+ + ACP + ddca  (cytosol)
   Genes: NZ_CP036532_1_2256514_2254118 or NZ_CP036532_1_2466249_2468465
   KEGG R04014; MetaNetX MNXR108591

16. 3-oxoacyl-[acyl-carrier-protein] reductase (n-C12:1) (rxn07987_c0), EC 1.1.1.100
   H+ + NADPH + 3-oxo-cis-dodec-5-enoyl-[acyl-carrier protein] <=> NADP + (R)-3-hydroxy-cis-dodec-5-enoyl-[acyl-carrier protein]  (cytosol)
   Genes: NZ_CP036532_1_1338063_1338797

17. 3-oxoacyl-[acyl-carrier-protein] reductase (n-C14:1) (rxn07989_c0), EC 1.1.1.100
   H+ + NADPH + 3-oxo-cis-myristol-7-eoyl-[acyl-carrier protein] <=> NADP + (R)-3-hydroxy-cis-myristol-7-eoyl-[acyl-carrier protein]  (cytosol)
   Genes: NZ_CP036532_1_1338063_1338797

18. 3-oxoacyl-[acyl-carrier-protein] reductase (n-C16:1) (rxn07991_c0), EC 1.1.1.100
   H+ + NADPH + 3-oxo-cis-palm-9-eoyl-[acyl-carrier protein] <=> NADP + (R)-3-hydroxy-cis-palm-9-eoyl-[acyl-carrier protein]  (cytosol)
   Genes: NZ_CP036532_1_1338063_1338797

19. 3-oxoacyl-[acyl-carrier-protein] reductase (n-C18:0) (rxn07992_c0), EC 1.1.1.100
   H+ + NADPH + 3-Oxooctadecanoyl-[acyl-carrier protein] <=> NADP + R-3-Hydroxyoctadecanoyl-acyl-carrierprotein-  (cytosol)
   Genes: NZ_CP036532_1_1338063_1338797

20. 3-oxoacyl-[acyl-carrier-protein] reductase (n-C18:1) (rxn07993_c0), EC 1.1.1.100
   H+ + NADPH + 3-oxo-cis-vacc-11-enoyl-[acyl-carrier protein] <=> NADP + (R)-3-hydroxy-cis-vacc-11-enoyl-[acyl-carrier protein]  (cytosol)
   Genes: NZ_CP036532_1_1338063_1338797

21. fatty-acyl-ACP hydrolase (rxn08433_c0), EC 3.1.2.14
   H2O + Decanoyl-ACP => H+ + ACP + Decanoate  (cytosol)
   KEGG R08158; MetaNetX MNXR111735

22. fatty-acyl-ACP hydrolase (rxn08434_c0), EC 3.1.2.14
   H2O + Myristoyl-ACP => H+ + ACP + Myristic acid  (cytosol)
   KEGG R08159; MetaNetX MNXR111736

23. fatty-acyl-ACP hydrolase (rxn08438_c0), EC 3.1.2.14
   H2O + Octanoyl-ACP => H+ + ACP + octanoate  (cytosol)
   KEGG R08157; MetaNetX MNXR111734

24. fatty-acyl-ACP hydrolase (rxn09456_c0), EC 3.1.2.14
   H2O + Octadecanoyl-ACP => H+ + ACP + ocdca  (cytosol)

25. RXN-9548 (rxn34724_c0), EC 3.1.2.14
   H2O + Stearoyl-[acyl-carrier protein] => H+ + ACP + ocdca  (cytosol)

Genes: NZ_CP036532_1_1338063_1338797, NZ_CP036532_1_441983_443503, NZ_CP036532_1_918124_916592, NZ_CP036532_1_1339208_1340461, NZ_CP036532_1_139637_140842, NZ_CP036532_1_1434014_1434982, NZ_CP036532_1_2526525_2527781, NZ_CP036532_1_683691_682477, NZ_CP036532_1_2256514_2254118, NZ_CP036532_1_2466249_2468465